# Alanine, aspartate and glutamate metabolism - Bifidobacterium indicum
KEGG pathway bii00250
Organism: Bifidobacterium indicum (Prokaryotes > Bacteria > Actinomycetota > Bifidobacterium)
The steps and any description are KEGG's general ones. This genome's genes are matched to them by orthology.
Class: Metabolism > Amino acid metabolism

Reactions
- Succinate semialdehyde => Succinate. Succinate semialdehyde + NAD+ + H2O <=> Succinate + NADH + H+ (R00713, EC 1.2.1.16). Catalysed by succinate-semialdehyde dehydrogenase / glutarate-semialdehyde dehydrogenase: BINDI_0612.
- Succinate semialdehyde => Succinate. Succinate semialdehyde + NADP+ + H2O <=> Succinate + NADPH + H+ (R00714, EC 1.2.1.16, 1.2.1.79). Catalysed by succinate-semialdehyde dehydrogenase / glutarate-semialdehyde dehydrogenase: BINDI_0612.
- L-Glutamate <=> Ammonia + 2-Oxoglutarate. L-Glutamate + NADP+ + H2O <=> 2-Oxoglutarate + Ammonia + NADPH + H+ (R00248, EC 1.4.1.13, 1.4.1.4). Catalysed by glutamate dehydrogenase (NADP+): BINDI_1076; glutamate synthase (NADPH) large chain: BINDI_0677; glutamate synthase (NADPH) small chain: BINDI_0676.
- L-Glutamine + 2-Oxoglutarate => L-Glutamate. 2 L-Glutamate + NADP+ <=> L-Glutamine + 2-Oxoglutarate + NADPH + H+ (R00114, EC 1.4.1.13). Catalysed by glutamate synthase (NADPH) large chain: BINDI_0677; glutamate synthase (NADPH) small chain: BINDI_0676.
- L-Glutamate => L-Glutamine. ATP + L-Glutamate + Ammonia <=> ADP + Orthophosphate + L-Glutamine (R00253, EC 6.3.1.2). Catalysed by glutamine synthetase: BINDI_0838, BINDI_0381.
- L-Glutamine => Ammonia + L-Glutamate. L-Glutamine + H2O <=> L-Glutamate + Ammonia (R00256, EC 6.3.5.5). Catalysed by carbamoyl-phosphate synthase large subunit: BINDI_0891; carbamoyl-phosphate synthase small subunit: BINDI_0892.
- L-Glutamine => Carbamoyl phosphate. 2 ATP + L-Glutamine + HCO3- + H2O <=> 2 ADP + Orthophosphate + L-Glutamate + Carbamoyl phosphate (R00575, EC 6.3.5.5). Catalysed by carbamoyl-phosphate synthase large subunit: BINDI_0891; carbamoyl-phosphate synthase small subunit: BINDI_0892.
- L-Glutamine => D-Glucosamine 6-phosphate. L-Glutamine + D-Fructose 6-phosphate <=> L-Glutamate + D-Glucosamine 6-phosphate (R00768, EC 2.6.1.16). Catalysed by glutamine---fructose-6-phosphate transaminase (isomerizing): BINDI_0970.
- L-Glutamine => 5-Phosphoribosylamine. 5-Phosphoribosylamine + Diphosphate + L-Glutamate <=> L-Glutamine + 5-Phospho-alpha-D-ribose 1-diphosphate + H2O (R01072, EC 2.4.2.14). Catalysed by amidophosphoribosyltransferase: BINDI_0940.
- L-Aspartate <=> Oxaloacetate. L-Aspartate + 2-Oxoglutarate <=> Oxaloacetate + L-Glutamate (R00355, EC 2.6.1.1). Catalysed by aspartate aminotransferase: BINDI_1167.
- L-Aspartate <=> D-Aspartate (R00491, EC 5.1.1.13). Catalysed by aspartate racemase: BINDI_0415.
- L-Aspartate <=> L-Asparagine. ATP + L-Aspartate + L-Glutamine + H2O <=> AMP + Diphosphate + L-Asparagine + L-Glutamate (R00578, EC 6.3.5.4). Catalysed by asparagine synthase (glutamine-hydrolysing): BINDI_0430.
- L-Aspartate => N6-(1,2-Dicarboxyethyl)-AMP. GTP + IMP + L-Aspartate <=> GDP + Orthophosphate + N6-(1,2-Dicarboxyethyl)-AMP (R01135, EC 6.3.4.4). Catalysed by adenylosuccinate synthase: BINDI_1335.
- N6-(1,2-Dicarboxyethyl)-AMP => Fumarate. N6-(1,2-Dicarboxyethyl)-AMP <=> Fumarate + AMP (R01083, EC 4.3.2.2). Catalysed by adenylosuccinate lyase: BINDI_0875.
- L-Aspartate => N-Carbamoyl-L-aspartate. Carbamoyl phosphate + L-Aspartate <=> Orthophosphate + N-Carbamoyl-L-aspartate (R01397, EC 2.1.3.2). Catalysed by aspartate carbamoyltransferase catalytic subunit: BINDI_0659; aspartate carbamoyltransferase regulatory subunit: BINDI_0658.
- L-Aspartate => N-(L-Arginino)succinate. ATP + L-Citrulline + L-Aspartate <=> AMP + Diphosphate + N-(L-Arginino)succinate (R01954, EC 6.3.4.5). Catalysed by argininosuccinate synthase: BINDI_0820.
- N-(L-Arginino)succinate => Fumarate. N-(L-Arginino)succinate <=> Fumarate + L-Arginine (R01086, EC 4.3.2.1). Catalysed by argininosuccinate lyase: BINDI_0819.
